Organism: Setaria italica
Source: MapMan bin assignment (PLAZA 5.0)

Genes assigned to this bin (3):
- Seita.3G048100
- Seita.7G029600
- Seita.9G040100

MapMan bin: Chromatin organisation > post-translational histone modification > histone deacetylation > HD1 histone deacetylase family > class-I histone deacetylase activities > HDA9-PWR deacetylation complex > component PWR
Identifier: 12.3.2.1.1.1.2
Parent bin: Chromatin organisation > post-translational histone modification > histone deacetylation > HD1 histone deacetylase family > class-I histone deacetylase activities > HDA9-PWR deacetylation complex
